Pyrimidine metabolism in Prevotella jejuni (metagenomic species pangenome msp_1784)
Subsystem of Gut microbiome atlas model msp_1784, a genome-scale metabolic model of Prevotella jejuni (metagenomic species pangenome msp_1784). It holds 40 reactions.
The model file names no subsystems; reactions are grouped by the subsystem or pathway that their identifiers have in BiGG, VMH, KEGG or MetaCyc, so a group may be only a fragment of its pathway.

1. Cytidine-5'-monophosphate phosphoribo(deoxyribo)hydrolase, EC 3.2.2.10
   H2O + CMP <-> ribose-5-phosphate + Cytosine  (cytosol)

2. Cytidine-5'-monophosphate phosphohydrolase, EC 3.1.3.5, 3.1.3.5
   H2O + CMP -> Phosphate + H+ + Cytidine  (cytosol)

3. ATP:cytidine 5'-phosphotransferase, EC 2.7.1.48
   ATP + Cytidine -> ADP + CMP  (cytosol)

4. UTP:cytidine 5'-phosphotransferase, EC 2.7.1.48
   UTP + Cytidine -> UDP + CMP  (cytosol)

5. GTP:cytidine 5'-phosphotransferase, EC 2.7.1.48
   GTP + Cytidine -> GDP + CMP  (cytosol)

6. ITP:cytidine 5'-phosphotransferase, EC 2.7.1.48
   ITP + Cytidine -> CMP + IDP  (cytosol)

7. Cytidine aminohydrolase, EC 3.5.4.5
   H2O + H+ + Cytidine -> NH3 + Uridine  (cytosol)

8. ATP:uridine 5'-phosphotransferase, EC 2.7.1.48
   ATP + Uridine -> ADP + UMP  (cytosol)

9. ATP:nucleoside-phosphate phosphotransferase, EC 2.7.4.4, 2.7.4.14, 2.7.4.22, 2.7.4.-
   ATP + UMP <-> ADP + UDP  (cytosol)

10. Uridine 5'-monophosphate phosphohydrolase, EC 3.1.3.5, 3.1.3.5
   H2O + UMP -> Phosphate + H+ + Uridine  (cytosol)

11. UTP:uridine 5'-phosphotransferase, EC 2.7.1.48
   UTP + Uridine -> UDP + UMP  (cytosol)

12. Orotidine-5'-phosphate carboxy-lyase, EC 4.1.1.23
   H+ + Orotidylic acid <-> CO2 + UMP  (cytosol)

13. GTP:uridine 5'-phosphotransferase, EC 2.7.1.48
   GTP + Uridine -> GDP + UMP  (cytosol)

14. ITP:uridine 5'-phosphotransferase, EC 2.7.1.48
   ITP + Uridine -> IDP + UMP  (cytosol)

15. Uridine:orthophosphate ribosyltransferase, EC 2.4.2.2, 2.4.2.3
   Phosphate + H+ + Uridine <-> Uracil + Ribose 1-phosphate  (cytosol)

16. deoxyuridine:orthophosphate 2-deoxy-D-ribosyltransferase, EC 2.4.2.1, 2.4.2.4, 2.4.2.23, 2.4.2.2
   Phosphate + H+ + Deoxyuridine <-> Uracil + deoxyribose-1-phosphate  (cytosol)

17. dGTP:uridine 5'-phosphotransferase, EC 2.7.1.48
   dGTP + Uridine -> UMP + dGDP  (cytosol)

18. dUTP:uridine 5'-phosphotransferase, EC 2.7.1.48
   Uridine + dUTP -> UMP + dUDP  (cytosol)

19. dGTP:cytidine 5'-phosphotransferase, EC 2.7.1.48
   dGTP + Cytidine -> CMP + dGDP  (cytosol)

20. dUTP:cytidine 5'-phosphotransferase, EC 2.7.1.48
   dUTP + Cytidine -> CMP + dUDP  (cytosol)

21. ATP:CMP phosphotransferase, EC 2.7.4.14
   ATP + CMP <-> ADP + CDP  (cytosol)

22. UTP:ammonia ligase(ADP-forming), EC 6.3.4.2
   ATP + NH3 + UTP <-> ADP + Phosphate + CTP + 2 H+  (cytosol)

23. UTP:ammonia ligase(ADP-forming), EC 6.3.4.2
   H2O + ATP + L-Glutamine + UTP -> ADP + Phosphate + L-Glutamate + CTP + 2 H+  (cytosol)

24. Carbon-dioxide:L-glutamine amido-ligase (ADP-forming,, EC 6.3.5.5
   H2O + 2 ATP + L-Glutamine + H2CO3 -> 2 ADP + Phosphate + L-Glutamate + H+ + Carbamoylphosphate  (cytosol)

25. Carbamoyl-phosphate:L-aspartate carbamoyltransferase, EC 2.1.3.2
   L-Aspartate + Carbamoylphosphate -> Phosphate + 2 H+ + N-Carbamoyl-L-aspartate  (cytosol)

26. (S)-Dihydroorotate amidohydrolase, EC 3.5.2.3
   H2O + S-Dihydroorotate <-> H+ + N-Carbamoyl-L-aspartate  (cytosol)

27. (S)-Dihydroorotate:(acceptor) oxidoreductase, EC 1.3.1.14, 1.3.99.11, 1.3.3.2
   NADH + H+ + Orotate -> NAD + S-Dihydroorotate  (cytosol)

28. Orotidine-5'-phosphate:pyrophosphate phosphoribosyltransferase, EC 2.4.2.10
   PRPP + Orotate -> PPi + Orotidylic acid  (cytosol)

29. ATP:dTMP phosphotransferase, EC 2.7.4.12, 2.7.4.9
   ATP + dTMP <-> ADP + dTDP  (cytosol)

30. Deoxycytidine aminohydrolase, EC 3.5.4.14, 3.5.4.5
   H2O + H+ + Deoxycytidine -> NH3 + Deoxyuridine  (cytosol)

31. ATP:deoxyuridine 5'-phosphotransferase, EC 2.7.1.21
   ATP + Deoxyuridine -> ADP + dUMP  (cytosol)

32. 5'-nucleotidase (dUMP), EC 3.1.3.5, 3.1.3.5
   H2O + dUMP -> Phosphate + H+ + Deoxyuridine  (cytosol)

33. 2',3'-Cyclic UMP 3'-nucleotidohydrolase, EC 3.1.4.16
   H2O + 2',3'-Cyclic UMP -> 3'-UMP  (cytosol)

34. Uridine 3'-monophosphate phosphohydrolase, EC 3.1.3.6
   H2O + 3'-UMP -> Phosphate + H+ + Uridine  (cytosol)

35. 2',3'-Cyclic CMP 3'-nucleotidohydrolase, EC 3.1.4.16
   H2O + 2',3'-Cyclic CMP -> 3'-CMP  (cytosol)

36. Cytidine 3'-phosphate phosphohydrolase, EC 3.1.3.6
   H2O + 3'-CMP -> Phosphate + H+ + Cytidine  (cytosol)

37. Ribonucleotide reductase: UTP, EC 1.17.4.2
   UTP + trdrd -> H2O + dUTP + trdox  (cytosol)

38. dUTP nucleotidohydrolase, EC 3.6.1.19, 3.6.1.23
   H2O + dUTP -> PPi + dUMP  (cytosol)

39. TRDR, EC 1.6.4.5, 1.8.1.9
   NADP + trdrd -> NADPH + H+ + trdox  (cytosol)

40. 2'-Deoxyuridine 5'-diphosphate:oxidized-thioredoxin, EC 1.17.4.1
   UDP + trdrd -> H2O + dUDP + trdox  (cytosol)